Alanine, aspartate and glutamate metabolism - Desulfomicrobium orale
KEGG pathway doa00250
Organism: Desulfomicrobium orale (Prokaryotes > Bacteria > Thermodesulfobacteriota > Desulfomicrobium)
The steps and any description are KEGG's general ones. This genome's genes are matched to them by orthology.
Class: Metabolism > Amino acid metabolism

[Reactions]
* Succinate semialdehyde => Succinate. Succinate semialdehyde + NAD+ + H2O <=> Succinate + NADH + H+ (R00713, EC 1.2.1.16). Catalysed by succinate-semialdehyde dehydrogenase / glutarate-semialdehyde dehydrogenase: gabD (AXF15_13005).
* Succinate semialdehyde => Succinate. Succinate semialdehyde + NADP+ + H2O <=> Succinate + NADPH + H+ (R00714, EC 1.2.1.16, 1.2.1.79). Catalysed by succinate-semialdehyde dehydrogenase / glutarate-semialdehyde dehydrogenase: gabD.
* L-Glutamate <=> Ammonia + 2-Oxoglutarate. L-Glutamate + NADP+ + H2O <=> 2-Oxoglutarate + Ammonia + NADPH + H+ (R00248, EC 1.4.1.13, 1.4.1.4). Catalysed by glutamate dehydrogenase (NADP+): AXF15_06965; glutamate synthase (NADPH) small chain: AXF15_03435.
* L-Glutamine + 2-Oxoglutarate => L-Glutamate. 2 L-Glutamate + NADP+ <=> L-Glutamine + 2-Oxoglutarate + NADPH + H+ (R00114, EC 1.4.1.13). Catalysed by glutamate synthase (NADPH) small chain: AXF15_03435.
* L-Glutamate => L-Glutamine. ATP + L-Glutamate + Ammonia <=> ADP + Orthophosphate + L-Glutamine (R00253, EC 6.3.1.2). Catalysed by glutamine synthetase: AXF15_11955.
* L-Glutamine => Ammonia + L-Glutamate. L-Glutamine + H2O <=> L-Glutamate + Ammonia (R00256, EC 3.5.1.2, 6.3.5.5). Catalysed by carbamoyl-phosphate synthase large subunit: carB (AXF15_03875); carbamoyl-phosphate synthase small subunit: AXF15_00545; phosphoribosylformylglycinamidine synthase subunit PurQ / glutaminase: AXF15_04670.
* L-Glutamine => Carbamoyl phosphate. 2 ATP + L-Glutamine + HCO3- + H2O <=> 2 ADP + Orthophosphate + L-Glutamate + Carbamoyl phosphate (R00575, EC 6.3.5.5). Catalysed by carbamoyl-phosphate synthase large subunit: carB; carbamoyl-phosphate synthase small subunit: AXF15_00545.
* L-Glutamine => D-Glucosamine 6-phosphate. L-Glutamine + D-Fructose 6-phosphate <=> L-Glutamate + D-Glucosamine 6-phosphate (R00768, EC 2.6.1.16). Catalysed by glutamine---fructose-6-phosphate transaminase (isomerizing): AXF15_04820.
* L-Glutamine => 5-Phosphoribosylamine. 5-Phosphoribosylamine + Diphosphate + L-Glutamate <=> L-Glutamine + 5-Phospho-alpha-D-ribose 1-diphosphate + H2O (R01072, EC 2.4.2.14). Catalysed by amidophosphoribosyltransferase: AXF15_00335.
* (S)-1-Pyrroline-5-carboxylate <=> L-Glutamate. (S)-1-Pyrroline-5-carboxylate + NAD+ + 2 H2O <=> L-Glutamate + NADH + H+ (R00707, EC 1.2.1.88). Catalysed by RHH-type transcriptional regulator, proline utilization regulon repressor / proline dehydrogenase / delta 1-pyrroline-5-carboxylate dehydrogenase: AXF15_04990.
* (S)-1-Pyrroline-5-carboxylate <=> L-Glutamate. (S)-1-Pyrroline-5-carboxylate + NADP+ + 2 H2O <=> L-Glutamate + NADPH + H+ (R00708, EC 1.2.1.88). Catalysed by RHH-type transcriptional regulator, proline utilization regulon repressor / proline dehydrogenase / delta 1-pyrroline-5-carboxylate dehydrogenase: AXF15_04990.
* L-Alanine <=> Pyruvate. L-Alanine + 2-Oxoglutarate <=> Pyruvate + L-Glutamate (R00258, EC 2.6.1.2). Catalysed by alanine-synthesizing transaminase: AXF15_11740.
* L-Aspartate <=> Oxaloacetate. L-Aspartate + 2-Oxoglutarate <=> Oxaloacetate + L-Glutamate (R00355, EC 2.6.1.1). Catalysed by aspartate aminotransferase: AXF15_03010; aspartate aminotransferase: AXF15_02480.
* L-Aspartate => Oxaloacetate. L-Aspartate + H2O + Oxygen <=> Oxaloacetate + Ammonia + Hydrogen peroxide (R00357, EC 1.4.3.16). Catalysed by L-aspartate oxidase: AXF15_04505.
* L-Asparagine => L-Aspartate. L-Asparagine + H2O <=> L-Aspartate + Ammonia (R00485, EC 3.5.1.1). Catalysed by L-asparaginase: ansA (AXF15_03110).
* L-Aspartate <=> D-Aspartate (R00491, EC 5.1.1.13). Catalysed by aspartate racemase: AXF15_02825.
* L-Aspartate <=> L-Asparagine. ATP + L-Aspartate + L-Glutamine + H2O <=> AMP + Diphosphate + L-Asparagine + L-Glutamate (R00578, EC 6.3.5.4). Catalysed by asparagine synthase (glutamine-hydrolysing): AXF15_06215, AXF15_00575, AXF15_02605.
* L-Aspartate => N6-(1,2-Dicarboxyethyl)-AMP. GTP + IMP + L-Aspartate <=> GDP + Orthophosphate + N6-(1,2-Dicarboxyethyl)-AMP (R01135, EC 6.3.4.4). Catalysed by adenylosuccinate synthase: AXF15_03055.
* N6-(1,2-Dicarboxyethyl)-AMP => Fumarate. N6-(1,2-Dicarboxyethyl)-AMP <=> Fumarate + AMP (R01083, EC 4.3.2.2). Catalysed by adenylosuccinate lyase: AXF15_05325.
* L-Aspartate => N-Carbamoyl-L-aspartate. Carbamoyl phosphate + L-Aspartate <=> Orthophosphate + N-Carbamoyl-L-aspartate (R01397, EC 2.1.3.2). Catalysed by aspartate carbamoyltransferase catalytic subunit: AXF15_05040.
* L-Aspartate => N-(L-Arginino)succinate. ATP + L-Citrulline + L-Aspartate <=> AMP + Diphosphate + N-(L-Arginino)succinate (R01954, EC 6.3.4.5). Catalysed by argininosuccinate synthase: AXF15_02140.
* N-(L-Arginino)succinate => Fumarate. N-(L-Arginino)succinate <=> Fumarate + L-Arginine (R01086, EC 4.3.2.1). Catalysed by argininosuccinate lyase: AXF15_02135.
